Glutathione biosynthesis in Rhamnella rubrinervis

Class: Sulfur metabolism. Proteins placed by automatic annotation (unreviewed entries).

Sub-pathway: glutathione from L-cysteine and L-glutamate
Step 2 of 2: glutathione synthase (EC 6.3.2.3). Genes: FNV43_RR04862 (A0A8K0MR13)
  gamma-L-glutamyl-L-cysteine + glycine + ATP = glutathione + ADP + phosphate + H(+) [RHEA:13557]

Not placed at a step:
Other members. Genes: FNV43_RR09273 (A0A8K0HAW5)
